Protein modification > cysteine disulfide formation > endoplasmic reticulum > protein disulfide isomerase (PDI-M)
Setaria viridis, MapMan bin assignment (PLAZA 5.0)

Identifier: 18.12.1.2
Parent bin: Protein modification > cysteine disulfide formation > endoplasmic reticulum

Genes assigned to this bin (1):
- LOC117844999 (protein disulfide isomerase-like 2-3)
